L-histidine biosynthesis in Ferroacidibacillus organovorans

Class: Amino-acid biosynthesis. Proteins placed by automatic annotation (unreviewed entries).

Sub-pathway: L-histidine from 5-phospho-alpha-D-ribose 1-diphosphate
Step 1 of 9: ATP phosphoribosyltransferase (EC 2.4.2.17). Genes: hisG (ATW55_03020, A0A117SXI4), hisG (B2M26_00280, A0A161PWS0)
  1-(5-phospho-beta-D-ribosyl)-ATP + diphosphate = 5-phospho-alpha-D-ribose 1-diphosphate + ATP [RHEA:18473]
Step 3 of 9: phosphoribosyl-AMP cyclohydrolase (EC 3.5.4.19); phosphoribosyl-ATP diphosphatase (EC 3.6.1.31). Genes: hisI (ATW55_03040, A0A101XQ75), hisI (B2M26_00260, A0A162SV32)
  1-(5-phospho-beta-D-ribosyl)-5'-AMP + H2O = 1-(5-phospho-beta-D-ribosyl)-5-[(5-phospho-beta-D-ribosylamino)methylideneamino]imidazole-4-carboxamide [RHEA:20049]
  1-(5-phospho-beta-D-ribosyl)-ATP + H2O = 1-(5-phospho-beta-D-ribosyl)-5'-AMP + diphosphate + H(+) [RHEA:22828]
Step 4 of 9: 1-(5-phosphoribosyl)-5-[(5-phosphoribosylamino)methylideneamino]imidazole-4-carboxamide isomerase (EC 5.3.1.16). Genes: hisA (ATW55_03030, A0A117SXH6), hisA (B2M26_00270, A0A162SV04)
  1-(5-phospho-beta-D-ribosyl)-5-[(5-phospho-beta-D-ribosylamino)methylideneamino]imidazole-4-carboxamide = 5-[(5-phospho-1-deoxy-D-ribulos-1-ylimino)methylamino]-1-(5-phospho-beta-D-ribosyl)imidazole-4-carboxamide [RHEA:15469]
Step 5 of 9: imidazole glycerol-phosphate synthase (EC 4.3.2.10). Genes: hisF (ATW55_03035, A0A117SXH5), hisF (B2M26_00265, A0A162SV19)
  5-[(5-phospho-1-deoxy-D-ribulos-1-ylimino)methylamino]-1-(5-phospho-beta-D-ribosyl)imidazole-4-carboxamide + L-glutamine = D-erythro-1-(imidazol-4-yl)glycerol 3-phosphate + 5-amino-1-(5-phospho-beta-D-ribosyl)imidazole-4-carboxamide + L-glutamate + H(+) [RHEA:24793]
Step 5 of 9: imidazole glycerol-phosphate synthase (EC 4.3.2.10); glutaminase (EC 3.5.1.2). Genes: hisH (ATW55_03025, A0A124IVW0), hisH (B2M26_00275, A0A1V4EYA2)
  5-[(5-phospho-1-deoxy-D-ribulos-1-ylimino)methylamino]-1-(5-phospho-beta-D-ribosyl)imidazole-4-carboxamide + L-glutamine = D-erythro-1-(imidazol-4-yl)glycerol 3-phosphate + 5-amino-1-(5-phospho-beta-D-ribosyl)imidazole-4-carboxamide + L-glutamate + H(+) [RHEA:24793]
  L-glutamine + H2O = L-glutamate + NH4(+) [RHEA:15889]
Step 7 of 9: histidinol-phosphate transaminase (EC 2.6.1.9). Genes: hisC (ATW55_07510, A0A101XSD4), hisC (B2M26_05555, A0A1V4ETV7)
  L-histidinol phosphate + 2-oxoglutarate = 3-(imidazol-4-yl)-2-oxopropyl phosphate + L-glutamate [RHEA:23744]
Step 8 of 9: histidinol-phosphatase (EC 3.1.3.15). Genes: ATW55_08980 (A0A117SXV3), ATW55_02030 (A0A124IVM7), B2M26_06995 (A0A161PXA9), B2M26_02575 (A0A1V4EWM4)
  L-histidinol phosphate + H2O = L-histidinol + phosphate [RHEA:14465]

Not placed at a step:
Other members. Genes: hisZ (B2M26_00285, A0A162SUZ5)
